# Chromatin organisation > nucleosome remodeling > other chromatin remodeling activities > Rad5/16-like group > chromatin remodeling factor (Rad5-like)

Organism: Prasinoderma coloniale
Source: MapMan bin assignment (PLAZA 5.0)

Genes assigned to this bin (1):
- PRCOL_00004563

Identifier: 12.4.8.3.2
Parent bin: Chromatin organisation > nucleosome remodeling > other chromatin remodeling activities > Rad5/16-like group
